L-tryptophan degradation via kynurenine pathway in Variovorax gossypii

Class: Amino-acid degradation. Proteins placed by automatic annotation (unreviewed entries).

Sub-pathway: L-kynurenine from L-tryptophan
Step 1 of 2: tryptophan 2,3-dioxygenase (EC 1.13.11.11). Genes: kynA (EJP69_25320, A0A431TFK6), kynA (EJP69_13110, A0A431TP33)
  L-tryptophan + O2 = N-formyl-L-kynurenine [RHEA:24536]
Step 2 of 2: arylformamidase (EC 3.5.1.9). Genes: kynB (EJP69_13125, A0A431TNR9)
  N-formyl-L-kynurenine + H2O = L-kynurenine + formate + H(+) [RHEA:13009]
